# Eef1a1l1
Organism: Rattus norvegicus (translated from human by orthology)
Evidence: text mining, prediction, high-throughput screens or automatic expansion of pathway diagrams; not curated as such by hand
Identifier: M0R757

Text-mined or predicted regulation:
Raf1 acts on Eef1a1l1 [REACH; PMID 22378069, 26212729]
Tgfb1 (Transforming growth factor beta-1 proprotein) acts on Eef1a1l1 [REACH; PMID 20832312]
A6I0N3 induces transcription of Eef1a1l1 [GEREDB; PMID 9677307]
A6IUK8 induces transcription of Eef1a1l1 [ExTRI; PMID 23799104]
A6JQK7 induces transcription of Eef1a1l1 [ExTRI; PMID 23144817]
Sp1 (Transcription factor Sp1) induces transcription of Eef1a1l1 [GEREDB; PMID 7961976]
Transcription factors without a cited paper, each regulates transcription of Eef1a1l1: A0A0A0MY02, Hoxc11 [JASPAR, ReMap, DoRothEA confidence C]; A0A8I5ZMQ8, Esr1, Foxa1, Foxp1, Gata2, Gata3, Hnf4a, Tfap2c [PAZAR, DoRothEA confidence D]; A0A8I6AE94, A6HJ62, A6JMJ5, Arid2, Atf2, Cebpd, Creb1, Etv4, Foxm1, Irf9, Klf1, Mynn, Nr1h2, Pax6, Rara, Six5, Smad1, Smad5, Sox9, Zfx, Zhx2, Zkscan1 [ReMap, DoRothEA confidence D]; A6J8V5, A6JNT8, Bclaf1, Ebf1, Ep300, Gtf2b, Jund, Myc, Nfkb1, Rxra, Taf1, Taf7, Tal1, Tbp [ENCODE-proximal]; A6KC47, Ets1 [PAZAR, ReMap, DoRothEA confidence B]; Bcl11a [ENCODE-proximal, ReMap, DoRothEA confidence D]; Egr1 [ENCODE-proximal, PAZAR, ReMap, DoRothEA confidence B]